Bacterial cellulose biosynthesis in Rhodovulum adriaticum

Class: Glycan metabolism. Proteins placed by automatic annotation (unreviewed entries).

Member: cellulose synthase (UDP-forming) (EC 2.4.1.12). Genes: EV656_10620 (A0A4R2NMG1)
  [(1->4)-beta-D-glucosyl](n) + UDP-alpha-D-glucose = [(1->4)-beta-D-glucosyl](n+1) + UDP + H(+) [RHEA:19929]
Other members. Genes: EV656_10619 (A0A4R2NLC9)
